Naphthalene degradation - Pseudomonas iranensis
KEGG pathway pie00626
Organism: Pseudomonas iranensis (Prokaryotes > Bacteria > other Gammaproteobacteria > Pseudomonas)
Projected from a reference pathway through KEGG orthologs, so not all of it need apply to this organism.
Only part of this genome's gene assignments is listed here.
Class: Metabolism > Xenobiotics biodegradation and metabolism

[Reactions]
  1-Hydroxymethylnaphthalene => 1-Naphthaldehyde. 1-Hydroxymethylnaphthalene + NAD+ <=> 1-Naphthaldehyde + NADH + H+ (R06917, EC 1.1.1.1). Catalysed by S-(hydroxymethyl)glutathione dehydrogenase / alcohol dehydrogenase: HU724_006465; alcohol dehydrogenase: yiaY (HU724_007270).
  (2-Naphthyl)methanol => 2-Naphthaldehyde. (2-Naphthyl)methanol + NAD+ <=> 2-Naphthaldehyde + NADH + H+ (R06927, EC 1.1.1.1). Catalysed by S-(hydroxymethyl)glutathione dehydrogenase / alcohol dehydrogenase: HU724_006465; alcohol dehydrogenase: yiaY.
